Carbon fixation pathways in prokaryotes - Microbulbifer agarilyticus
KEGG pathway maga00720
Organism: Microbulbifer agarilyticus (Prokaryotes > Bacteria > other Gammaproteobacteria > Microbulbifer)
The steps and any description are KEGG's general ones. This genome's genes are matched to them by orthology.
Only part of this genome's gene assignments is listed here.
Class: Metabolism > Energy metabolism

Carbon fixation is an important pathway for autotrophs living in various environments. Plants and cyanobacteria fix CO2 as organic compounds using solar energy mainly by the reductive pentose phosphate cycle (also called Calvin cycle, Calvin-Benson cycle, or Calvin-Benson-Bassham cycle). There are, at least, five additional carbon fixation pathways known to exist in autotrophic bacteria and archaea, which differ in reducing compounds, energy source, and oxygen sensitivity of enzymes. (i) The reductive citric acid cycle (Arnon-Buchanan cycle) is found in microaerophiles and anaerobes, such as green sulfur bacteria. In one complete turn of this cycle, four molecules of CO2 are fixed by the enzymes that are sensitive to oxygen, resulting in the production of one molecule of oxaloacetate, which is itself an intermediate of the cycle. (ii) The reductive acetyl-CoA pathway (Wood-Ljungdahl pathway) is found in strictly anaerobic bacteria and archaea (Proteobacteria, Planctomycetes, Spirochaetes, and Euryarchaeota), some of which are methane-forming. A bifunctional enzyme, carbon monoxide dehydrogenase/acetyl-CoA synthase, catalyzes the reactions from CO2 to CO and from CO2 to a methyl group, and then to generate acetyl-CoA. (iii) The 3-hydroxypropionate bicycle is found in some green non-sulphur bacteria of the family Chloroflexaceae. In one complete turn of this bicycle, three molecules of bicarbonate are converted into one molecule of pyruvate. In addition, this bicycle provides the secondary benefit of useful intermediates for biosynthesis: acetyl-CoA, glyoxylate, and succinyl-CoA. (iv) The hydroxypropionate-hydroxybutyrate cycle is found in aerobic Crenarchaeota, Acidianus, Metallosphaera, and Sulfolobales. Some of the intermediates and the carboxylation reactions are the same as in the 3-hydroxypropionate bicycle. One complete turn of this cycle generates two molecules of acetyl-CoA, one of which is reutilized in the the cycle and the other is removed for cell material biosynthesis. (v) The dicarboxylate-hydroxybutyrate cycle was named after its intermediates: succinate (a kind of dicarboxylate) and hydroxybutyrate. This cycle has been found only in Ignicoccus hospitals, a strictly anaerobic hyperthermophilic archaea. Recent genome study suggests that this cycle may exist in Desulfurococcales (to which Ignicoccus belongs) and Thermoproteales (a taxon close to the origin of archaea). The first half of the cycle, from acetyl-CoA to succinate-CoA, corresponds to the reductive citric acid cycle and the latter half of the cycle, from succinate-CoA to two molecules of acetyl-CoA, corresponds to the hydroxypropionate-hydroxybutyrate cycle.

Phosphate acetyltransferase-acetate kinase pathway, acetyl-CoA => acetate (module M00579, complete in this genome)
(1) Acetyl-CoA <=> Acetyl phosphate. Acetyl-CoA + Orthophosphate <=> CoA + Acetyl phosphate (R00230, EC 2.3.1.8). Catalysed by phosphate acetyltransferase: Mag101_08710.
(2) Acetyl phosphate <=> Acetate. ATP + Acetate <=> ADP + Acetyl phosphate (R00315, EC 2.7.2.1). Catalysed by acetate kinase: Mag101_08705.

Reductive citrate cycle (Arnon-Buchanan cycle) (module M00173, partly present)
(1) Acetyl-CoA => Pyruvate. Reaction R01196 or R10866.
(2) Pyruvate => Phosphoenolpyruvate. ATP + Pyruvate + H2O <=> AMP + Phosphoenolpyruvate + Orthophosphate (R00199, EC 2.7.9.2). Catalysed by pyruvate, water dikinase: Mag101_08740.
(3) Phosphoenolpyruvate => Oxaloacetate. Orthophosphate + Oxaloacetate <=> H2O + Phosphoenolpyruvate + CO2 (R00345, EC 4.1.1.31). Catalysed by phosphoenolpyruvate carboxylase: Mag101_01640.
(4) Oxaloacetate => (S)-Malate. (S)-Malate + NAD+ <=> Oxaloacetate + NADH + H+ (R00342, EC 1.1.1.37). Catalysed by malate dehydrogenase: Mag101_08825.
(5) (S)-Malate <=> Fumarate. (S)-Malate <=> Fumarate + H2O (R01082, EC 4.2.1.2). Catalysed by fumarate hydratase, class I: Mag101_12445; fumarate hydratase, class II: aspA (Mag101_06715).
(6) Fumarate <=> Succinate. Quinone + Succinate <=> Hydroquinone + Fumarate (R02164, EC 1.3.5.1). Catalysed by succinate dehydrogenase flavoprotein subunit: Mag101_05110; succinate dehydrogenase iron-sulfur subunit: sdhB (Mag101_05115); succinate dehydrogenase cytochrome b subunit: Mag101_05100; succinate dehydrogenase membrane anchor subunit: Mag101_05105.
(7) Succinate => Succinyl-CoA. ATP + Succinate + CoA <=> ADP + Orthophosphate + Succinyl-CoA (R00405, EC 6.2.1.5). Catalysed by succinyl-CoA synthetase alpha subunit: Mag101_05140; succinyl-CoA synthetase beta subunit: Mag101_05135.
(8) Succinyl-CoA => 2-Oxoglutarate. Reaction R01197.
(9) 2-Oxoglutarate => Isocitrate. Isocitrate + NADP+ <=> 2-Oxoglutarate + CO2 + NADPH + H+ (R00267, EC 1.1.1.42). Catalysed by isocitrate dehydrogenase: Mag101_08635.
(10) Isocitrate => cis-Aconitate. Isocitrate <=> cis-Aconitate + H2O (R01900, EC 4.2.1.3). Catalysed by aconitate hydratase 2 / 2-methylisocitrate dehydratase: Mag101_07145.
(11) cis-Aconitate => Citrate. Citrate <=> cis-Aconitate + H2O (R01325, EC 4.2.1.3). Catalysed by aconitate hydratase 2 / 2-methylisocitrate dehydratase: Mag101_07145.
(12) Citrate => (3S)-Citryl-CoA. Reaction R01322.
(13) (3S)-Citryl-CoA => Oxaloacetate + Acetyl-CoA. Reaction R00354.

Further reactions
  Acetyl-CoA => Malonyl-CoA. ATP + Acetyl-CoA + HCO3- <=> ADP + Orthophosphate + Malonyl-CoA (R00742, EC 6.4.1.2). Catalysed by acetyl-CoA carboxylase, biotin carboxylase subunit: Mag101_15795; acetyl-CoA carboxylase carboxyl transferase subunit alpha: Mag101_12570; acetyl-CoA carboxylase carboxyl transferase subunit beta: Mag101_11605.
  Acetoacetyl-CoA => Acetyl-CoA. 2 Acetyl-CoA <=> CoA + Acetoacetyl-CoA (R00238, EC 2.3.1.9). Catalysed by acetyl-CoA C-acetyltransferase: Mag101_11350, Mag101_13355, Mag101_17275, Mag101_17280.
  10-Formyltetrahydrofolate => 5,10-Methenyltetrahydrofolate. 5,10-Methenyltetrahydrofolate + H2O <=> 10-Formyltetrahydrofolate + H+ (R01655, EC 3.5.4.9). Catalysed by methylenetetrahydrofolate dehydrogenase (NADP+) / methenyltetrahydrofolate cyclohydrolase: Mag101_07250.
  5,10-Methenyltetrahydrofolate => 5,10-Methylenetetrahydrofolate. 5,10-Methylenetetrahydrofolate + NADP+ <=> 5,10-Methenyltetrahydrofolate + NADPH (R01220, EC 1.5.1.5). Catalysed by methylenetetrahydrofolate dehydrogenase (NADP+) / methenyltetrahydrofolate cyclohydrolase: Mag101_07250.
  5,10-Methylenetetrahydrofolate => 5-Methyltetrahydrofolate. 5-Methyltetrahydrofolate + NAD+ <=> 5,10-Methylenetetrahydrofolate + NADH + H+ (R07168, EC 1.5.1.54). Catalysed by methylenetetrahydrofolate reductase (NADH): Mag101_15975.
  Acetate => Acetyl-CoA. ATP + Acetate + CoA <=> AMP + Diphosphate + Acetyl-CoA (R00235, EC 6.2.1.1). Catalysed by acetyl-CoA synthetase: Mag101_16170.

Modules complete in this genome
  Phosphate acetyltransferase-acetate kinase pathway, acetyl-CoA => acetate (M00579)
